One subsystem of IMPORTMODELS (hanpo-GEM), a genome-scale metabolic model of Rhodotorula toruloides: 23 reactions and 23 genes.

reaction | equation | compartment | EC | gene rule | PMID
glutathione oxidoreductase | glutathione disulfide + H+ + NADPH => 2 glutathione + NADP(+) | mitochondrion | 1.8.1.7 | RHTO_04201 and RHTO_03104 | -
isocitrate dehydrogenase | isocitrate + NADP(+) => 2-oxoglutarate + CO2 + NADPH | mitochondrion | 1.1.1.42 | RHTO_04315 | -
isocitrate dehydrogenase (NADP+), peroxisomal | isocitrate + NADP(+) => 2-oxoglutarate + CO2 + NADPH | peroxisome | 1.1.1.42 | RHTO_04315 | -
ornithine decarboxylase | H+ + ornithine => CO2 + putrescine | cytoplasm | 4.1.1.17 | RHTO_05034 | -
spermidine synthase | putrescine + S-adenosylmethioninamine => 5'-S-methyl-5'-thioadenosine + H+ + spermidine | cytoplasm | 2.5.1.16 | RHTO_04540 | -
spermine synthase | S-adenosylmethioninamine + spermidine => 5'-S-methyl-5'-thioadenosine + H+ + spermine | cytoplasm | 2.5.1.22 | RHTO_04540 | -
ribonucleotide reductase | ADP + TRX1 => dADP + H2O + TRX1 disulphide | cytoplasm | 1.17.4.1 | RHTO_01070 or RHTO_04356 or RHTO_06445 | -
ribonucleotide reductase | ADP + TRX1 => dADP + H2O + TRX1 disulphide | nucleus | 1.17.4.1 | RHTO_01070 or RHTO_04356 or RHTO_06445 | -
ribonucleotide reductase | CDP + TRX1 => dCDP + H2O + TRX1 disulphide | cytoplasm | 1.17.4.1 | RHTO_01070 or RHTO_04356 or RHTO_06445 | -
ribonucleotide reductase | CDP + TRX1 => dCDP + H2O + TRX1 disulphide | nucleus | 1.17.4.1 | RHTO_01070 or RHTO_04356 or RHTO_06445 | -
ribonucleotide reductase | GDP + TRX1 => dGDP + H2O + TRX1 disulphide | cytoplasm | 1.17.4.1 | RHTO_01070 or RHTO_04356 or RHTO_06445 | -
ribonucleotide reductase | GDP + TRX1 => dGDP + H2O + TRX1 disulphide | nucleus | 1.17.4.1 | RHTO_01070 or RHTO_04356 or RHTO_06445 | -
thioredoxin reductase (NADPH) | H+ + NADPH + TRX1 disulphide => NADP(+) + TRX1 | mitochondrion | 1.8.1.7, 1.8.1.9 | (RHTO_05321 and RHTO_06693) or (RHTO_05321 and RHTO_03104) | -
5-oxo-L-proline amidohydrolase (ATP-hydrolysing) | 5-oxoproline + ATP + 2 H2O => ADP + L-glutamate + phosphate | cytoplasm | 3.5.2.9 | RHTO_02952 or RHTO_04009 or RHTO_04010 or RHTO_05313 | -
gamma-glutamylcysteine synthetase | ATP + L-cysteine + L-glutamate => ADP + H+ + L-gamma-glutamyl-L-cysteine + phosphate | cytoplasm | 6.3.2.2 | RHTO_06095 | -
glutathione synthetase | ATP + L-gamma-glutamyl-L-cysteine + L-glycine => ADP + glutathione + H+ + phosphate | cytoplasm | 6.3.2.3 | RHTO_07794 | -
g-glutamyltransferase | glutathione + L-alanine => L-cysteinylglycine + L-gamma-glutamyl-L-alanine | cytoplasm | 2.3.2.2, 3.4.19.13 | RHTO_07703 | -
glutathione gamma-glutamylaminopeptidase | glutathione + H2O <=> L-cysteinylglycine + L-glutamate | cytoplasm | 3.4.19.13 | RHTO_06762 | -
glutathione peridoxase | 2 glutathione + hydrogen peroxide <=> glutathione disulfide + 2 H2O | cytoplasm | 1.11.1.15, 1.11.1.9 | RHTO_00225 or RHTO_07569 | -
glutathione oxidoreductase | glutathione disulfide + H+ + NADPH => 2 glutathione + NADP(+) | cytoplasm | 1.8.1.7 | (RHTO_04201 and RHTO_03104) or (RHTO_05219 and RHTO_03104) | -
glucose 6-phosphate dehydrogenase | D-glucose 6-phosphate + NADP(+) => 6-O-phosphono-D-glucono-1,5-lactone + H+ + NADPH | cytoplasm | 1.1.1.49 | RHTO_07853 | -
isocitrate dehydrogenase (NADP) | isocitrate + NADP(+) => 2-oxoglutarate + CO2 + NADPH | cytoplasm | 1.1.1.42 | RHTO_04315 | -
phosphogluconate dehydrogenase | 6-phospho-D-gluconate + NADP(+) => CO2 + D-ribulose 5-phosphate + NADPH | cytoplasm | 1.1.1.44 | RHTO_02788 | -

Genes: RHTO_07703, RHTO_06095, RHTO_07853, RHTO_04201, RHTO_03104, RHTO_05219, RHTO_00225, RHTO_07569, RHTO_07794, RHTO_04315, RHTO_05034, RHTO_02788, RHTO_01070, RHTO_04356, RHTO_06445, RHTO_04540, RHTO_05321, RHTO_06693, RHTO_02952, RHTO_04009, RHTO_04010, RHTO_05313, RHTO_06762

Subsystem: Glutathione metabolism